One subsystem of AGORA2 Bacteroides rodentium JCM 16496, a genome-scale metabolic model of Bacteroides rodentium JCM 16496, version 2.01: 6 reactions and 14 genes.

1. Acetoacetyl Coenzyme A:Acetate Coa-Transferase, EC 6.2.1.16
   Acetoacetate + ATP + CoA -> Acetoacetyl-CoA + AMP + Diphosphate  (cytosol)
   Genes: unknown gene and (Bacteroides_rodentium_JCM_16496__.RAST.CDS.3739 or Bacteroides_rodentium_JCM_16496__.RAST.CDS.5112 or Bacteroides_rodentium_JCM_16496__.RAST.CDS.5281 or Bacteroides_rodentium_JCM_16496__.RAST.CDS.5113 or Bacteroides_rodentium_JCM_16496__.RAST.CDS.4228 or Bacteroides_rodentium_JCM_16496__.RAST.CDS.4547)

2. Methylmalonyl-CoA mutase, EC 5.4.99.2
   Succinyl-CoA <-> (R)-methylmalonyl-CoA(5-)  (cytosol)
   Genes: Bacteroides_rodentium_JCM_16496__.RAST.CDS.4290 or Bacteroides_rodentium_JCM_16496__.RAST.CDS.4288 or Bacteroides_rodentium_JCM_16496__.RAST.CDS.4289

3. methylmalonyl-CoA epimerase, EC 5.1.99.1
   (R)-methylmalonyl-CoA(5-) <-> (S)-methylmalonyl-CoA(5-)  (cytosol)
   Genes: Bacteroides_rodentium_JCM_16496__.RAST.CDS.4767

4. 2-Oxobutanoate formate lyase, EC 2.3.1.54
   2-Oxobutanoate + CoA -> Formate + Propanoyl-CoA  (cytosol)
   Genes: Bacteroides_rodentium_JCM_16496__.RAST.CDS.3711

5. Phosphate acetyltransferase, EC 2.3.1.8
   phosphate + Propanoyl-CoA -> CoA + Propanoyl phosphate  (cytosol)
   Genes: Bacteroides_rodentium_JCM_16496__.RAST.CDS.1633

6. Propionate kinase, EC 2.7.2.1
   ADP + Propanoyl phosphate <-> ATP + Propionate  (cytosol)
   Genes: Bacteroides_rodentium_JCM_16496__.RAST.CDS.1634 or Bacteroides_rodentium_JCM_16496__.RAST.CDS.1635

Genes: Bacteroides_rodentium_JCM_16496__.RAST.CDS.3739, Bacteroides_rodentium_JCM_16496__.RAST.CDS.5112, Bacteroides_rodentium_JCM_16496__.RAST.CDS.5281, Bacteroides_rodentium_JCM_16496__.RAST.CDS.5113, Bacteroides_rodentium_JCM_16496__.RAST.CDS.4228, Bacteroides_rodentium_JCM_16496__.RAST.CDS.4547, Bacteroides_rodentium_JCM_16496__.RAST.CDS.4767, Bacteroides_rodentium_JCM_16496__.RAST.CDS.4290, Bacteroides_rodentium_JCM_16496__.RAST.CDS.4288, Bacteroides_rodentium_JCM_16496__.RAST.CDS.4289, Bacteroides_rodentium_JCM_16496__.RAST.CDS.3711, Bacteroides_rodentium_JCM_16496__.RAST.CDS.1634, Bacteroides_rodentium_JCM_16496__.RAST.CDS.1635, Bacteroides_rodentium_JCM_16496__.RAST.CDS.1633

Subsystem: Propanoate metabolism